Carbohydrate-active enzymes of one genome, by CAZy family (locus or protein name [GenBank protein]).
Glycoside Hydrolases (GH) in 49 proteins; GlycosylTransferases (GT) in 34 proteins; Polysaccharide Lyases (PL) in 2 proteins; Carbohydrate Esterases (CE) in 6 proteins; Carbohydrate-Binding Modules (CBM) in 12 proteins

GH3
  CJO80_14180 [AXV96608.1]
  CJO80_12180 [AXV96260.1]
GH5
  endoglucanase, partial (fragment) [ART33564.1]
  CJO80_19130 [AXV97729.1]
GH6+CBM2
  CJO80_21370 [AXV98101.1]
GH13
  CJO80_19495 (TreY) [AXV97789.1]
  CJO80_19525 (TreS) [AXV97794.1]
GH15
  CJO80_09845 [AXV95862.1]
GH18+CBM5
  CJO80_19700 [AXV97822.1]
GH23
  CJO80_18150 [AXV97638.1]
  CJO80_03700 [AXV97426.1]
  CJO80_12645 [AXV96346.1]
  CJO80_06060 [AXV95186.1]
  CJO80_14485 [AXV96661.1]
GH23+CBM50
  CJO80_07980 [AXV95533.1]
GH24
  CJO80_13760 [AXV96533.1]
  CJO80_01265 [AXV94341.1]
  CJO80_13450 [AXV97547.1]
  CJO80_13095 [AXV96425.1]
GH28
  CJO80_09205 [AXV95753.1]
  CJO80_22645 [AXV98322.1]
  CJO80_22890 [AXV99121.1]
GH31
  CJO80_12090 [AXV96248.1]
GH32
  CJO80_25010 [AXV98734.1]
GH37
  CJO80_19710 [AXV97824.1]
GH73
  CJO80_20080 [AXV97889.1]
GH77
  CJO80_19500 (MalQ) [AXV97790.1]
GH102
  CJO80_03365 [AXV94702.1]
GH103
  CJO80_24795 [AXV98695.1]
  CJO80_12865 (MltB) [AXV96385.1]
GH104
  CJO80_08915 [AXV95701.1]
GH135
  CJO80_18720 [AXV97663.1]
GH166+CE21
  CJO80_06130 [AXV95196.1]
  CJO80_01490 [AXV97391.1]
GH186
  CJO80_02170 [AXV94498.1]
  CJO80_03200 (MdoG) [AXV94672.1]
  CJO80_19635 [AXV97813.1]
GH191
  CJO80_06285 [AXV95227.1]
GHnc
  CJO80_03255 [AXV94682.1]
  CJO80_24935 [AXV98722.1]
  CJO80_22685 [AXV98328.1]
  CJO80_27000 [AXV99207.1]
  CJO80_09330 [AXV97486.1]
GHnc+GH13
  CJO80_19530 [AXV97795.1]
GT1
  CJO80_04290 [AXV94859.1]
GT2
  CJO80_16000 [AXV96929.1]
  CJO80_06485 [AXV95264.1]
  CJO80_14600 [AXV96680.1]
  CJO80_20160 [AXV99074.1]
  CJO80_14605 [AXV96681.1]
  CJO80_19765 (PgaC) [AXV97834.1]
  CJO80_10590 [AXV95990.1]
  CJO80_06495 [AXV95265.1]
  CJO80_20270 [AXV97924.1]
  CJO80_03195 [AXV94671.1]
GT4
  CJO80_23600 [AXV98488.1]
  CJO80_06155 [AXV95201.1]
  CJO80_07105 [AXV95372.1]
  CJO80_23580 [AXV98484.1]
GT5
  CJO80_19535 [AXV97796.1]
GT9
  CJO80_14580 (WaaC) [AXV96676.1]
  CJO80_21625 (WaaC) [AXV98144.1]
  CJO80_15310 (WaaF) [AXV96807.1]
GT19
  CJO80_10055 [AXV95895.1]
GT20
  CJO80_22120 (OtsA) [AXV98231.1]
  CJO80_24075 (OtsA) [AXV98573.1]
GT28
  CJO80_03550 (MurG) [AXV94732.1]
GT30
  CJO80_14575 [AXV96675.1]
GT32
  CJO80_20275 [AXV97925.1]
GT51
  CJO80_03920 (MtgA) [AXV94797.1]
  CJO80_02620 [AXV94573.1]
GT83
  CJO80_10575 [AXV95987.1]
  CJO80_24565 [AXV99143.1]
GT104
  CJO80_12170 [AXV96259.1]
GT119
  CJO80_03545 (FtsW) [AXV94731.1]
  CJO80_18280 [AXV97314.1]
GT121
  CJO80_06480 [AXV95263.1]
GT130
  CJO80_10700 [AXV96010.1]
PL3
  CJO80_03925 [AXV94798.1]
PLnc
  CJO80_23585 [AXV98485.1]
CE4
  CJO80_06910 [AXV95338.1]
CE4+GH153
  CJO80_19760 (PgaB) [AXV97833.1]
CE8
  CJO80_19050 [AXV97715.1]
CE11
  CJO80_03585 [AXV94739.1]
CBM32
  CJO80_19720 [AXV97826.1]
CBM48+GH13
  CJO80_19520 [AXV97793.1]
  CJO80_19510 (GlgX) [AXV97792.1]
  CJO80_19505 (TreZ) [AXV97791.1]
CBM50
  CJO80_12135 [AXV96255.1]
  CJO80_06770 [AXV95313.1]
  CJO80_11180 [AXV96094.1]
  CJO80_18250 [AXV97308.1]
CBM63
  CJO80_13945 [AXV96564.1]

Together, these records describe Ralstonia solanacearum T78.